Organism: Petrocella atlantisensis. Proteins placed by automatic annotation (unreviewed entries).

Sub-pathway: L-cysteine from L-serine
Step 1 of 2: serine O-acetyltransferase (EC 2.3.1.30). Genes: cysE (PATL70BA_0946, A0A3P7RVR9)
  L-serine + acetyl-CoA = O-acetyl-L-serine + CoA [RHEA:24560]
Step 2 of 2: cysteine synthase (EC 2.5.1.47). Genes: cysK (PATL70BA_0417, A0A3P7NYB1)
  O-acetyl-L-serine + hydrogen sulfide = L-cysteine + acetate [RHEA:14829]

Pathway: L-cysteine biosynthesis (amino-acid biosynthesis) in Petrocella atlantisensis.
